Pyrimidine biosynthesis in Candidatus Competibacteraceae bacterium

Genome GCA_016699715.1 (Gammaproteobacteria); 10 of 10 orthologous groups present.

- PyrB, Asparta (COG0540; Hte carbamoyltransferase, catalytic subunit): IPM89_13520 (QQS53845.1, 326 aa)
- PyrC, Dihydroorotase (COG0418; EC 3.5.2.3): IPM89_07225 (QQS55564.1, 343 aa)
- AllB, Dihydroorotase (COG0044; EC 3.5.2.3): IPM89_13515 (QQS53844.1, 427 aa)
- PyrD, Dihydroorotate dehydrogenase (COG0167; EC 1.3.5.2): IPM89_01000 (QQS54483.1, 333 aa), IPM89_01150 (QQS54510.1, 337 aa)
- PyrE, Orotate phosphoribosyltransferase (COG0461; EC 2.4.2.10): IPM89_13885 (QQS53910.1, 219 aa)
- PyrF, Orotidine-5'-phosphate decarboxylase (COG0284; EC 4.1.1.23): IPM89_02120 (QQS54674.1, 235 aa)
- Adk, Adenylate kinase (COG0563; EC 2.7.4.3): IPM89_02730 (QQS54780.1, 217 aa)
- PyrH, Uridylate kinase (COG0528; EC 2.7.4.22): IPM89_07160 (QQS55553.1, 241 aa)
- Ndk, Nucleoside diphosphate kinase (COG0105; EC 2.7.4.6): IPM89_09395 (QQS53138.1, 143 aa)
- PyrG, CTP synthase (UTP-ammonia lyase) (COG0504; EC 6.3.4.2): IPM89_12430 (QQS53664.1, 549 aa)
